Pantoea_conspicua (RamanLab/Metabolic-Modelling-of-the-ISS-Microbiome): genome-scale metabolic model of Pantoea conspicua
File Pantoea conspicua.xml in the GitHub repository RamanLab/Metabolic-Modelling-of-the-ISS-Microbiome.

The model has 1172 reactions, 1069 metabolites and 765 genes. Metabolites by compartment: cytosol 966, extracellular space 103.
The model file names no subsystems; reactions are grouped by the subsystem or pathway that their identifiers have in BiGG, VMH, KEGG or MetaCyc, so a group may be only a fragment of its pathway.

Subsystems (reactions, genes):
- Reactions with no subsystem: 171, 134
- Exchange and demand reactions: 106, 0
- Glycerophospholipid metabolism: 64, 12
- Purine metabolism: 63, 41
- Pyrimidine metabolism: 51, 34
- Transport: 41, 47
- Transport, Inner Membrane: 32, 46
- Glycine, serine and threonine metabolism: 26, 30
- Glycolysis / Gluconeogenesis: 22, 33
- Phenylalanine, tyrosine and tryptophan biosynthesis: 21, 20
- Fatty acid biosynthesis: 21, 9
- Cysteine and methionine metabolism: 20, 18
- Arginine and proline metabolism: 19, 18
- Porphyrin and chlorophyll metabolism: 19, 9
- Fatty acid elongation: 18, 3
- Lipopolysaccharide biosynthesis: 18, 10
- Pentose phosphate pathway: 17, 30
- Transport, extracellular: 15, 20
- Alanine, aspartate and glutamate metabolism: 14, 17
- Terpenoid backbone biosynthesis: 14, 10
- Nicotinate and nicotinamide metabolism: 14, 12
- Histidine metabolism: 13, 11
- Folate biosynthesis: 12, 9
- Pentose and glucuronate interconversions: 12, 12
- Oxidative Phosphorylation: 12, 26
- Vitamin B6 metabolism: 12, 10
- Amino sugar and nucleotide sugar metabolism: 12, 11
- Glyoxylate and dicarboxylate metabolism: 12, 13
- Citrate cycle (TCA cycle): 11, 9
- Pantothenate and CoA biosynthesis: 11, 9
- Ubiquinone and other terpenoid-quinone biosynthesis: 11, 12
- Pyruvate metabolism: 10, 11
- Lipopolysaccharide Biosynthesis / Recycling: 10, 2
- Starch and sucrose metabolism: 9, 7
- Alternate Carbon Metabolism: 9, 11
- Inorganic Ion Transport and Metabolism: 9, 14
- Lysine biosynthesis: 9, 6
- Galactose metabolism: 9, 13
- Riboflavin metabolism: 8, 6
- Peptidoglycan biosynthesis: 7, 4
- Streptomycin biosynthesis: 7, 11
- Thiamine metabolism: 7, 6
- One carbon pool by folate: 7, 4
- Valine, leucine and isoleucine degradation: 7, 4
- Glutathione metabolism: 6, 13
- Cofactor and Prosthetic Group Biosynthesis: 6, 5
- Valine, leucine and isoleucine biosynthesis: 6, 7
- Transport, Outer Membrane Porin: 6, 7
- Propanoate metabolism: 6, 6
- Phenylalanine metabolism: 5, 6
- Glycerolipid metabolism: 5, 14
- Ascorbate and aldarate metabolism: 5, 3
- Citric Acid Cycle: 4, 6
- Inositol phosphate metabolism: 4, 5
- Fatty Acid Degradation: 4, 3
- Sulfur metabolism: 4, 5
- beta-Alanine metabolism: 4, 4
- Transport, Mitochondrial: 4, 3
- Lysine degradation: 3, 2
- Cysteine Metabolism: 3, 4
- Carotenoid biosynthesis: 3, 1
- Methane metabolism: 3, 3
- Taurine and hypotaurine metabolism: 3, 3
- Carbon fixation in photosynthetic organisms: 3, 7
- Fructose and mannose metabolism: 3, 3
- Biotin metabolism: 3, 4
- D-Glutamine and D-glutamate metabolism: 3, 2
- Biosynthesis of siderophore group nonribosomal peptides: 2, 5
- Amino Acid Metabolism: 2, 5
- glycerol-3-phosphate to cytochrome bo oxidase electron transfer: 2, 1
- Nitrogen metabolism: 2, 3
- Butanoate metabolism: 2, 1
- superpathway of chorismate metabolism: 2, 1
- Lipid A-core biosynthesis (E. coli K-12): 2, 2
- adenosylcobalamin biosynthesis II (aerobic): 2, 3
- D-Alanine metabolism: 2, 1
- aerobic respiration I (cytochrome c): 2, 5
- S-adenosyl-L-methionine cycle I: 1, 1
- (aminomethyl)phosphonate degradation: 1, 1
- spermine and spermidine degradation I: 1, 1
- Transport, Endoplasmic Reticular: 1, 0
- Cyanoamino acid metabolism: 1, 3
- glycerol degradation I: 1, 1
- Teichoic acid biosynthesis: 1, 1
- superpathway of phospholipid biosynthesis I (bacteria): 1, 1
- Peptidoglycan Metabolism: 1, 1
- Aminobenzoate degradation: 1, 1
- Secondary transporters: 1, 1
- superoxide radicals degradation: 1, 2
- TCA cycle VII (acetate-producers): 1, 1
- glucose and glucose-1-phosphate degradation: 1, 1
- Oxidoreduction of electron transfer metabolites: 1, 13
- rubber biosynthesis: 1, 1
- PEP-dependent transporter: 1, 1
- heterolactic fermentation: 1, 1
- ATP biosynthesis: 1, 6
- superpathway of methylglyoxal degradation: 1, 2
- ophiobolin F biosynthesis: 1, 1
- L-methionine salvage from L-homocysteine: 1, 1
- ATP-driven transport: 1, 3
- Methionine and cysteine metabolism: 1, 1
- Amino acids and related molecules: 1, 1
- TCA cycle: 1, 1
- Carbon fixation pathways in prokaryotes: 1, 4
- superpathway of cytosolic glycolysis (plants), pyruvate dehydrogenase and TCA cycle: 1, 2
- Styrene degradation: 1, 1
- trehalose biosynthesis I: 1, 1
- Nucleotide Metabolism: 1, 1
- Other Amino Acid Metabolism: 1, 1
- Cofactor and Prosthetic Group Metabolism: 1, 1
- Tryptophan metabolism: 1, 1
- Respiration: 1, 1
- sedoheptulose bisphosphate bypass: 1, 1
- pyruvate fermentation to ethanol II: 1, 1
- Alternate Carbon: 1, 1
- pentose phosphate pathway (oxidative branch) I: 1, 1
- Benzoate degradation: 1, 1
- long-chain fatty acid activation: 1, 0
- L-leucine degradation I: 1, 0
- superpathway of (Kdo)2-lipid A biosynthesis: 1, 0
- Coenzymes and prosthetic groups: 1, 0

Biomass reaction GramNegativeBiomass auto biomass: 0.00309647 NADP + 0.00309647 Siroheme + 0.00309647 fe3 + 0.120677 L-Tyrosine + 0.010648 Phosphatidylglycerol dioctadecanoyl + 0.00309647 GSH + 0.00309647 Ubiquinone-8 + 0.127801 L-Methionine + 0.0841036 CTP + 0.00309647 Ca2+ + 0.184355 L-Proline + 0.00309647 Tetrahydrofolate + 0.00309647 Calomide + 0.0142255 dATP + 0.241799 L-Isoleucine + 0.010648 Dianteisoheptadecanoylphosphatidylglycerol + 0.00309647 Co2+ + 0.0792636 L-Histidine + 0.154519 L-Phenylalanine + 0.017814 dGTP + 0.017814 dCTP + 0.179456 L-Serine + 0.50987 Glycine + 0.010648 phosphatidylethanolamine dioctadecanoyl + 0.0250106 core oligosaccharide lipid A + 0.00309647 Menaquinone 8 + 0.0250106 Bactoprenyl diphosphate + 0.010648 Dianteisoheptadecanoylphosphatidylethanolamine + 0.0250106 Peptidoglycan polymer (n subunits) + 0.010648 Anteisoheptadecanoylcardiolipin (B. subtilis) + 0.135407 GTP + Protein biosynthesis + 0.0472019 L-Tryptophan + 40.1102 ATP + 0.010648 Isoheptadecanoylcardiolipin (B. subtilis) + 0.00309647 Cl- + 0.00309647 ACP + 0.00309647 2-Demethylmenaquinone 8 + 0.375389 L-Leucine + 0.00309647 Mg + 0.00309647 Cu2+ + 0.00309647 S-Adenosyl-L-methionine + 0.00309647 Heme + 0.00309647 CoA + 0.00309647 Pyridoxal phosphate + 0.219088 L-Glutamine + RNA transcription + 0.00309647 Sulfate + 0.00309647 NAD + 0.010648 Diisoheptadecanoylphosphatidylethanolamine + 0.00309647 K+ + 0.010648 Diisoheptadecanoylphosphatidylglycerol + 35.5403 H2O + 0.0142255 TTP + 0.00309647 Riboflavin + 0.427934 L-Alanine + 0.00309647 5-Methyltetrahydrofolate + 0.0908319 UTP + 0.010648 Stearoylcardiolipin (B. subtilis) + DNA replication + 0.200831 L-Aspartate + 0.219088 L-Glutamate + 0.211073 L-Threonine + 0.0761465 L-Cysteine + 0.00309647 10-Formyltetrahydrofolate + 0.246697 L-Arginine + 0.00309647 Putrescine + 0.352233 L-Valine + 0.00309647 Spermidine + 0.285438 L-Lysine + 0.00309647 Mn2+ + 0.00309647 FAD + 0.00309647 Fe2+ + 0.200831 L-Asparagine + 0.00309647 TPP + 0.00309647 Zn2+ => Biomass + 40 H+ + 0.484597 PPi + 40 ADP + 39.9969 Phosphate + 0.0250106 Peptidoglycan polymer (n-1 subunits) + 0.00309647 apo-ACP + 0.00309647 Cobinamide + 0.00309647 Dimethylbenzimidazole